MapMan bin: Protein homeostasis > ubiquitin-proteasome system > ubiquitin-fold protein conjugation > Cullin-based ubiquitylation complexes > CUL3-BTB E3 ubiquitin ligase complexes > BTB/POZ substrate adaptor activities
Species: Physcomitrium patens
Database: MapMan bin assignment (PLAZA 5.0)
Identifier: 19.2.2.8.2.2
Parent bin: Protein homeostasis > ubiquitin-proteasome system > ubiquitin-fold protein conjugation > Cullin-based ubiquitylation complexes > CUL3-BTB E3 ubiquitin ligase complexes
Child terms with annotated genes: Protein homeostasis > ubiquitin-proteasome system > ubiquitin-fold protein conjugation > Cullin-based ubiquitylation complexes > CUL3-BTB E3 ubiquitin ligase complexes > BTB/POZ substrate adaptor activities > substrate adaptor (DOT3) (1); Protein homeostasis > ubiquitin-proteasome system > ubiquitin-fold protein conjugation > Cullin-based ubiquitylation complexes > CUL3-BTB E3 ubiquitin ligase complexes > BTB/POZ substrate adaptor activities > substrate adaptor (SETH6) (3); Protein homeostasis > ubiquitin-proteasome system > ubiquitin-fold protein conjugation > Cullin-based ubiquitylation complexes > CUL3-BTB E3 ubiquitin ligase complexes > BTB/POZ substrate adaptor activities > substate adaptor (LRB) (2); Protein homeostasis > ubiquitin-proteasome system > ubiquitin-fold protein conjugation > Cullin-based ubiquitylation complexes > CUL3-BTB E3 ubiquitin ligase complexes > BTB/POZ substrate adaptor activities > substate adaptor (FBL) (1); Protein homeostasis > ubiquitin-proteasome system > ubiquitin-fold protein conjugation > Cullin-based ubiquitylation complexes > CUL3-BTB E3 ubiquitin ligase complexes > BTB/POZ substrate adaptor activities > substate adaptor (BT) (3); Protein homeostasis > ubiquitin-proteasome system > ubiquitin-fold protein conjugation > Cullin-based ubiquitylation complexes > CUL3-BTB E3 ubiquitin ligase complexes > BTB/POZ substrate adaptor activities > substrate adaptor (BPM) (4); Protein homeostasis > ubiquitin-proteasome system > ubiquitin-fold protein conjugation > Cullin-based ubiquitylation complexes > CUL3-BTB E3 ubiquitin ligase complexes > BTB/POZ substrate adaptor activities > substrate adaptor (AHT) (6); Protein homeostasis > ubiquitin-proteasome system > ubiquitin-fold protein conjugation > Cullin-based ubiquitylation complexes > CUL3-BTB E3 ubiquitin ligase complexes > BTB/POZ substrate adaptor activities > substrate adaptor (NPY) (1); Protein homeostasis > ubiquitin-proteasome system > ubiquitin-fold protein conjugation > Cullin-based ubiquitylation complexes > CUL3-BTB E3 ubiquitin ligase complexes > BTB/POZ substrate adaptor activities > substrate adaptor (NCL/NCH) (4)

Protein homeostasis > ubiquitin-proteasome system > ubiquitin-fold protein conjugation > Cullin-based ubiquitylation complexes > CUL3-BTB E3 ubiquitin ligase complexes > BTB/POZ substrate adaptor activities > substrate adaptor (DOT3) (1):
- LOC112274340 (BTB/POZ domain-containing protein At5g48800)

Protein homeostasis > ubiquitin-proteasome system > ubiquitin-fold protein conjugation > Cullin-based ubiquitylation complexes > CUL3-BTB E3 ubiquitin ligase complexes > BTB/POZ substrate adaptor activities > substrate adaptor (SETH6) (3):
- LOC112280344 (BTB/POZ domain-containing protein At5g48800)
- LOC112287923 (BTB/POZ domain-containing protein At5g48800)
- LOC112274340 (BTB/POZ domain-containing protein At5g48800)

Protein homeostasis > ubiquitin-proteasome system > ubiquitin-fold protein conjugation > Cullin-based ubiquitylation complexes > CUL3-BTB E3 ubiquitin ligase complexes > BTB/POZ substrate adaptor activities > substate adaptor (LRB) (2):
LOC112288853 LOC112284850

Protein homeostasis > ubiquitin-proteasome system > ubiquitin-fold protein conjugation > Cullin-based ubiquitylation complexes > CUL3-BTB E3 ubiquitin ligase complexes > BTB/POZ substrate adaptor activities > substate adaptor (FBL) (1):
LOC112293293

Protein homeostasis > ubiquitin-proteasome system > ubiquitin-fold protein conjugation > Cullin-based ubiquitylation complexes > CUL3-BTB E3 ubiquitin ligase complexes > BTB/POZ substrate adaptor activities > substate adaptor (BT) (3):
LOC112292829, LOC112287055, LOC112276593

Protein homeostasis > ubiquitin-proteasome system > ubiquitin-fold protein conjugation > Cullin-based ubiquitylation complexes > CUL3-BTB E3 ubiquitin ligase complexes > BTB/POZ substrate adaptor activities > substrate adaptor (BPM) (4):
- LOC112289783 (BTB/POZ and MATH domain-containing protein 1)
- LOC112289847 (BTB/POZ and MATH domain-containing protein 1)
- Pp3c17_930
- Pp3c17_931

Protein homeostasis > ubiquitin-proteasome system > ubiquitin-fold protein conjugation > Cullin-based ubiquitylation complexes > CUL3-BTB E3 ubiquitin ligase complexes > BTB/POZ substrate adaptor activities > substrate adaptor (AHT) (6):
- LOC112282598 (BTB/POZ domain-containing protein At3g56230)
- Pp3c6_17350
- LOC112274297 (BTB/POZ domain-containing protein At1g21780)
- Pp3c25_3225
- LOC112282082 (BTB/POZ domain-containing protein At1g55760)
- Pp3c25_3220

Protein homeostasis > ubiquitin-proteasome system > ubiquitin-fold protein conjugation > Cullin-based ubiquitylation complexes > CUL3-BTB E3 ubiquitin ligase complexes > BTB/POZ substrate adaptor activities > substrate adaptor (NPY) (1):
LOC112289333

Protein homeostasis > ubiquitin-proteasome system > ubiquitin-fold protein conjugation > Cullin-based ubiquitylation complexes > CUL3-BTB E3 ubiquitin ligase complexes > BTB/POZ substrate adaptor activities > substrate adaptor (NCL/NCH) (4):
LOC112274340, LOC112280305, LOC112280344, LOC112287923
